Organism: Romboutsia ilealis. Proteins placed by automatic annotation (unreviewed entries).

Sub-pathway: ppGpp from GTP
Step 1 of 2: GTP diphosphokinase (EC 2.7.6.5). Genes: CRIB_2091 (A0A1V1I547)
  GTP + ATP = guanosine 3'-diphosphate 5'-triphosphate + AMP [RHEA:22088]

Not placed at a step:
Other members. Genes: CRIB_598 (A0A1V1HZF1), CRIB_2227 (A0A1V1I3N7)

Pathway: ppGpp biosynthesis (purine metabolism) in Romboutsia ilealis.
